Organism: Helicobacter typhlonius. Proteins placed by automatic annotation (unreviewed entries).

Sub-pathway: 5-phospho-alpha-D-ribose 1-diphosphate from D-ribose 5-phosphate (route I)
Step 1 of 1: ribose-phosphate diphosphokinase (EC 2.7.6.1). Genes: prs (LS75_002095, A0A099UEA4)
  D-ribose 5-phosphate + ATP = 5-phospho-alpha-D-ribose 1-diphosphate + AMP + H(+) [RHEA:15609]

Pathway: 5-phospho-alpha-D-ribose 1-diphosphate biosynthesis (metabolic intermediate biosynthesis) in Helicobacter typhlonius.
